Pathway: Butanoate metabolism - Psychrobacter arcticus
KEGG pathway par00650
Organism: Psychrobacter arcticus (Prokaryotes > Bacteria > other Gammaproteobacteria > Psychrobacter)
Derived from the reference map by orthology, which does not show that the pathway is active here.
Class: Metabolism > Carbohydrate metabolism

## GABA (gamma-Aminobutyrate) shunt (module M00027, partly present)
1. L-Glutamate => 4-Aminobutanoate. Reaction R00261. No gene is listed for this step.
2. 4-Aminobutanoate <=> Succinate semialdehyde. 4-Aminobutanoate + 2-Oxoglutarate <=> Succinate semialdehyde + L-Glutamate (R01648, EC 2.6.1.19). Catalysed by 4-aminobutyrate aminotransferase / (S)-3-amino-2-methylpropionate transaminase / 5-aminovalerate transaminase: gabT (Psyc_0809).
3. Succinate semialdehyde => Succinate. Succinate semialdehyde + NAD+ + H2O <=> Succinate + NADH + H+ (R00713, EC 1.2.1.16). Catalysed by succinate-semialdehyde dehydrogenase / glutarate-semialdehyde dehydrogenase: Psyc_0808. Alternatively: Succinate semialdehyde + NADP+ + H2O <=> Succinate + NADPH + H+ (R00714, EC 1.2.1.16, 1.2.1.79). Catalysed by succinate-semialdehyde dehydrogenase / glutarate-semialdehyde dehydrogenase: Psyc_0808.

## Ketone body biosynthesis, acetyl-CoA => acetoacetate/3-hydroxybutyrate/acetone (module M00088, partly present)
1. Acetyl-CoA <=> Acetoacetyl-CoA. 2 Acetyl-CoA <=> CoA + Acetoacetyl-CoA (R00238, EC 2.3.1.9). Catalysed by acetyl-CoA C-acetyltransferase: Psyc_0252, Psyc_1310, fadA4 (Psyc_1398).
2. Acetoacetyl-CoA + Acetyl-CoA => (S)-3-Hydroxy-3-methylglutaryl-CoA. Reaction R01978. No gene is listed for this step.
3. (S)-3-Hydroxy-3-methylglutaryl-CoA => Acetoacetate + Acetyl-CoA. (S)-3-Hydroxy-3-methylglutaryl-CoA <=> Acetyl-CoA + Acetoacetate (R01360, EC 4.1.3.4). Catalysed by hydroxymethylglutaryl-CoA lyase: mvaB (Psyc_0312).
4. Acetoacetate <=> (R)-3-Hydroxybutanoate. (R)-3-Hydroxybutanoate + NAD+ <=> Acetoacetate + NADH + H+ (R01361, EC 1.1.1.30). Catalysed by 3-hydroxybutyrate dehydrogenase: Psyc_1428.
5. From the product of step 3: Acetoacetate => Acetone. Reaction R01366. No gene is listed for this step.

## Further reactions
  Acetoacetate <=> Acetoacetyl-CoA. Succinyl-CoA + Acetoacetate <=> Succinate + Acetoacetyl-CoA (R00410, EC 2.8.3.5). Catalysed by 3-oxoacid CoA-transferase subunit A: lpsI (Psyc_1430); 3-oxoacid CoA-transferase subunit B: Psyc_1429.
  Succinate <=> Fumarate. Quinone + Succinate <=> Hydroquinone + Fumarate (R02164, EC 1.3.5.1). Catalysed by succinate dehydrogenase flavoprotein subunit: sdhA (Psyc_0100); succinate dehydrogenase iron-sulfur subunit: sdhB (Psyc_0101); succinate dehydrogenase cytochrome b subunit: sdhC (Psyc_0098); succinate dehydrogenase membrane anchor subunit: sdhD (Psyc_0099).
  Pyruvate => (S)-2-Acetolactate. (S)-2-Acetolactate + CO2 <=> 2 Pyruvate (R00226, EC 2.2.1.6). Catalysed by acetolactate synthase I/II/III large subunit: ilvB (Psyc_0527); acetolactate synthase I/III small subunit: ilvH (Psyc_0528).
  (R)-Acetoin <=> (R,R)-Butane-2,3-diol. (R,R)-Butane-2,3-diol + NAD+ <=> (R)-Acetoin + NADH + H+ (R02946, EC 1.1.1.4). Catalysed by alcohol / (R,R)-butanediol / aldehyde dehydrogenase: adh (Psyc_2008).
  Diacetyl => (S)-Acetoin. Diacetyl + NADH + H+ <=> (S)-Acetoin + NAD+ (R09078, EC 1.1.1.304). Catalysed by meso-butanediol dehydrogenase / (S,S)-butanediol dehydrogenase / diacetyl reductase: Psyc_2092.
  (S)-Acetoin <=> (S,S)-Butane-2,3-diol. (S,S)-Butane-2,3-diol + NAD+ <=> (S)-Acetoin + NADH + H+ (R03707, EC 1.1.1.76). Catalysed by meso-butanediol dehydrogenase / (S,S)-butanediol dehydrogenase / diacetyl reductase: Psyc_2092.
  Crotonoyl-CoA <=> (S)-3-Hydroxybutanoyl-CoA. (S)-3-Hydroxybutanoyl-CoA <=> Crotonoyl-CoA + H2O (R03026, EC 4.2.1.17). Catalysed by enoyl-CoA hydratase: Psyc_1171; 3-hydroxyacyl-CoA dehydrogenase / enoyl-CoA hydratase / 3-hydroxybutyryl-CoA epimerase: Psyc_1399; 3-hydroxyacyl-CoA dehydrogenase / enoyl-CoA hydratase / 3-hydroxybutyryl-CoA epimerase / enoyl-CoA isomerase: fadB (Psyc_1934).
  (S)-3-Hydroxybutanoyl-CoA <=> Acetoacetyl-CoA. (S)-3-Hydroxybutanoyl-CoA + NAD+ <=> Acetoacetyl-CoA + NADH + H+ (R01975, EC 1.1.1.35). Catalysed by 3-hydroxyacyl-CoA dehydrogenase / enoyl-CoA hydratase / 3-hydroxybutyryl-CoA epimerase: Psyc_1399; 3-hydroxyacyl-CoA dehydrogenase / enoyl-CoA hydratase / 3-hydroxybutyryl-CoA epimerase / enoyl-CoA isomerase: fadB.
  (S)-3-Hydroxybutanoyl-CoA <=> Acetoacetyl-CoA. (S)-3-Hydroxybutanoyl-CoA + NADP+ <=> Acetoacetyl-CoA + NADPH + H+ (R01976, EC 1.1.1.157). Catalysed by 3-hydroxybutyryl-CoA dehydrogenase: paaH (Psyc_1170).
  (S)-3-Hydroxybutanoyl-CoA <=> (R)-3-Hydroxybutanoyl-CoA (R03276, EC 5.1.2.3). Catalysed by 3-hydroxyacyl-CoA dehydrogenase / enoyl-CoA hydratase / 3-hydroxybutyryl-CoA epimerase: Psyc_1399; 3-hydroxyacyl-CoA dehydrogenase / enoyl-CoA hydratase / 3-hydroxybutyryl-CoA epimerase / enoyl-CoA isomerase: fadB.
  Succinyl-CoA <=> Succinate. Succinyl-CoA + Acetate <=> Acetyl-CoA + Succinate (R10343, EC 2.8.3.18). Catalysed by succinyl-CoA:acetate CoA-transferase: Psyc_1175.
  meso-2,3-Butanediol <=> (R)-Acetoin. meso-2,3-Butanediol + NAD+ <=> (R)-Acetoin + NADH + H+ (R10505, EC 1.1.1.-). Catalysed by meso-butanediol dehydrogenase / (S,S)-butanediol dehydrogenase / diacetyl reductase: Psyc_2092.
